Vitamin B6 metabolism - Buttiauxella ferragutiae
KEGG pathway bft00750
Organism: Buttiauxella ferragutiae (Prokaryotes > Bacteria > Enterobacteria > Buttiauxella)
Projected from a reference pathway through KEGG orthologs, so not all of it need apply to this organism.
Class: Metabolism > Metabolism of cofactors and vitamins

Pyridoxal phosphate biosynthesis, erythrose-4P => pyridoxal-P (module M00124, complete in this genome)
(1) D-Erythrose 4-phosphate <=> 4-Phospho-D-erythronate. D-Erythrose 4-phosphate + NAD+ + H2O <=> 4-Phospho-D-erythronate + NADH + H+ (R01825, EC 1.2.1.72). Catalysed by D-erythrose 4-phosphate dehydrogenase: epd (MNO13_03690).
(2) 4-Phospho-D-erythronate <=> 2-Oxo-3-hydroxy-4-phosphobutanoate. 4-Phospho-D-erythronate + NAD+ <=> 2-Oxo-3-hydroxy-4-phosphobutanoate + NADH + H+ (R04210, EC 1.1.1.290). Catalysed by erythronate-4-phosphate dehydrogenase: pdxB (MNO13_06755).
(3) 2-Oxo-3-hydroxy-4-phosphobutanoate <=> O-Phospho-4-hydroxy-L-threonine. O-Phospho-4-hydroxy-L-threonine + 2-Oxoglutarate <=> 2-Oxo-3-hydroxy-4-phosphobutanoate + L-Glutamate (R05085, EC 2.6.1.52). Catalysed by phosphoserine aminotransferase: serC (MNO13_16700).
(4) O-Phospho-4-hydroxy-L-threonine => 2-Amino-3-oxo-4-phosphonooxybutyrate. O-Phospho-4-hydroxy-L-threonine + NAD+ <=> 2-Amino-3-oxo-4-phosphonooxybutyrate + NADH + H+ (R05681, EC 1.1.1.262). Catalysed by 4-hydroxythreonine-4-phosphate dehydrogenase: pdxA (MNO13_03470).
(5) 2-Amino-3-oxo-4-phosphonooxybutyrate => 3-Amino-2-oxopropyl phosphate. 2-Amino-3-oxo-4-phosphonooxybutyrate <=> 3-Amino-2-oxopropyl phosphate + CO2 (R07406, EC 1.1.1.262). Catalysed by 4-hydroxythreonine-4-phosphate dehydrogenase: pdxA.
(6) 3-Amino-2-oxopropyl phosphate => Pyridoxine phosphate. 3-Amino-2-oxopropyl phosphate + 1-Deoxy-D-xylulose 5-phosphate <=> Pyridoxine phosphate + Orthophosphate + 2 H2O (R05838, EC 2.6.99.2). Catalysed by pyridoxine 5-phosphate synthase: pdxJ (MNO13_05510).
(7) Pyridoxine phosphate => Pyridoxal phosphate. Pyridoxine phosphate + Oxygen <=> Hydrogen peroxide + Pyridoxal phosphate (R00278, EC 1.4.3.5). Catalysed by pyridoxamine 5'-phosphate oxidase: pdxH (MNO13_11520).

Further reactions
* O-Phospho-4-hydroxy-L-threonine => 4-Hydroxy-L-threonine. O-Phospho-4-hydroxy-L-threonine + H2O <=> 4-Hydroxy-L-threonine + Orthophosphate (R05086, EC 4.2.3.1). Catalysed by threonine synthase: thrC (MNO13_03195).
* Pyridoxal => Pyridoxal phosphate. ATP + Pyridoxal <=> ADP + Pyridoxal phosphate (R00174, EC 2.7.1.35). Catalysed by pyridoxine kinase: pdxY (MNO13_11530).
* Pyridoxal phosphate => Pyridoxal. Pyridoxal phosphate + H2O <=> Pyridoxal + Orthophosphate (R00173, EC 3.1.3.74). Catalysed by pyridoxal phosphatase: MNO13_17425; sugar-phosphatase / pyridoxal phosphatase: yigL (MNO13_23355).
* Pyridoxine <=> Pyridoxal. Pyridoxine + Oxygen <=> Pyridoxal + Hydrogen peroxide (R01711, EC 1.4.3.5). Catalysed by pyridoxamine 5'-phosphate oxidase: pdxH.
* Pyridoxine => Pyridoxine phosphate. ATP + Pyridoxine <=> ADP + Pyridoxine phosphate (R01909, EC 2.7.1.35). Catalysed by pyridoxine kinase: pdxY.
* Pyridoxine phosphate => Pyridoxine. Pyridoxine + Orthophosphate <=> Pyridoxine phosphate + H2O (R01911, EC 3.1.3.74). Catalysed by sugar-phosphatase / pyridoxal phosphatase: yigL.
* Pyridoxamine phosphate => Pyridoxal phosphate. Pyridoxamine phosphate + H2O + Oxygen <=> Pyridoxal phosphate + Ammonia + Hydrogen peroxide (R00277, EC 1.4.3.5). Catalysed by pyridoxamine 5'-phosphate oxidase: pdxH.
* Pyridoxamine <=> Pyridoxal. Pyridoxamine + H2O + Oxygen <=> Pyridoxal + Ammonia + Hydrogen peroxide (R01710, EC 1.4.3.5). Catalysed by pyridoxamine 5'-phosphate oxidase: pdxH.
* Pyridoxamine => Pyridoxamine phosphate. ATP + Pyridoxamine <=> ADP + Pyridoxamine phosphate (R02493, EC 2.7.1.35). Catalysed by pyridoxine kinase: pdxY.

Modules complete in this genome
* Pyridoxal phosphate biosynthesis, erythrose-4P => pyridoxal-P (M00124)
